MapMan bin: Cell cycle organisation > DNA replication > telomere replication > telomerase ribonucleoprotein complex > associated component POT
Species: Vaccinium macrocarpon
Database: MapMan bin assignment (PLAZA 5.0)
Identifier: 13.2.5.1.2
Parent bin: Cell cycle organisation > DNA replication > telomere replication > telomerase ribonucleoprotein complex

Genes assigned to this bin (2):
- vmacro09753
- vmacro09754
